MapMan bin: Cytoskeleton organisation > nuclear dynamics
Species: Fragaria vesca
Database: MapMan bin assignment (PLAZA 5.0)
Identifier: 20.4
Parent bin: Cytoskeleton organisation
Child terms with annotated genes: Cytoskeleton organisation > nuclear dynamics > nuclear envelope to cytoskeleton bridging (2); Cytoskeleton organisation > nuclear dynamics > nuclear movement (6); Cytoskeleton organisation > nuclear dynamics > nuclear shape determination (7)

Cytoskeleton organisation > nuclear dynamics > nuclear envelope to cytoskeleton bridging (2):
FvH4_5g28880, FvH4_1g28060

Cytoskeleton organisation > nuclear dynamics > nuclear movement (6):
- FvH4_1g13360
- FvH4_2g13612
- FvH4_3g41590
- FvH4_4g28890
- FvH4_6g46070
- FvH4_7g04870

Cytoskeleton organisation > nuclear dynamics > nuclear shape determination (7):
- FvH4_1g18512
- FvH4_2g00480
- FvH4_2g36900
- FvH4_4g28241
- FvH4_5g04871
- FvH4_6g08410
- FvH4_6g45461
